Organism: Capnocytophaga endodontalis. Proteins placed by automatic annotation (unreviewed entries).

Sub-pathway: chorismate from D-erythrose 4-phosphate and phosphoenolpyruvate
Step 3 of 7: 3-dehydroquinate dehydratase (EC 4.2.1.10). Genes: aroQ (CBG49_11240, A0A1Z4BQU8)
  3-dehydroquinate = 3-dehydroshikimate + H2O [RHEA:21096]
Step 5 of 7: shikimate kinase (EC 2.7.1.71). Genes: aroK (CBG49_11620, A0A1Z4BQV9)
  shikimate + ATP = 3-phosphoshikimate + ADP + H(+) [RHEA:13121]
Step 6 of 7: 3-phosphoshikimate 1-carboxyvinyltransferase (EC 2.5.1.19). Genes: CBG49_14095 (A0A1Z4BSC1)
  3-phosphoshikimate + phosphoenolpyruvate = 5-O-(1-carboxyvinyl)-3-phosphoshikimate + phosphate [RHEA:21256]
Step 7 of 7: chorismate synthase (EC 4.2.3.5). Genes: aroC (CBG49_09720, A0A1Z4BPW0)
  5-O-(1-carboxyvinyl)-3-phosphoshikimate = chorismate + phosphate [RHEA:21020]

Pathway: chorismate biosynthesis (metabolic intermediate biosynthesis) in Capnocytophaga endodontalis.
